Organism: Fermentimonas caenicola, genome GCA_000953535.1 (Bacteroidota); 19 of 26 orthologous groups of one pathway present.

- AlaS, Alanyl-tRNA synthetase (COG0013; EC 6.1.1.7): ING2E5B_2226 (CEA16954.1, 870 aa)
- AsnS, Aspartyl/asparaginyl-tRNA synthetase (COG0017; EC 6.1.1.22): ING2E5B_0991 (CEA15744.1, 465 aa)
- ArgS, Arginyl-tRNA synthetase (COG0018; EC 6.1.1.19): ING2E5B_2192 (CEA16920.1, 597 aa)
- AspS, Aspartyl-tRNA synthetase (COG0173; EC 6.1.1.12): ING2E5B_1760 (CEA16504.1, 585 aa)
- CysS, Cysteinyl-tRNA synthetase (COG0215; EC 6.1.1.16): ING2E5B_2124 (CEA16852.1, 523 aa)
- GRS1, Glycyl-tRNA synthetase (COG0423; EC 6.1.1.14): ING2E5B_1195 (CEA15947.1, 515 aa)
- HisS, Histidyl-tRNA synthetase (COG0124; EC 6.1.1.21): ING2E5B_1349 (CEA16098.1, 454 aa)
- IleS, Isoleucyl-tRNA synthetase (COG0060; EC 6.1.1.5): ING2E5B_1994 (CEA16724.1, 1139 aa)
- LeuS, Leucyl-tRNA synthetase (COG0495; EC 6.1.1.4): ING2E5B_2020 (CEA16749.1, 917 aa)
- LysU, Lysyl-tRNA synthetase (class II) (COG1190; EC 6.1.1.6): ING2E5B_2390 (CEA17115.1, 602 aa)
- MetG, Methionyl-tRNA synthetase (COG0143; EC 6.1.1.10): ING2E5B_0344 (CEA15113.1, 688 aa)
- PheS, Phenylalanyl-tRNA synthetase alpha subunit (COG0016; EC 6.1.1.20): ING2E5B_1026 (CEA15779.1, 339 aa)
- PheT, Phenylalanyl-tRNA synthetase beta subunit (COG0072; EC 6.1.1.20): ING2E5B_0251 (CEA15021.1, 820 aa)
- ProS, Prolyl-tRNA synthetase (COG0442; EC 6.1.1.15): ING2E5B_0825 (CEA15589.1, 493 aa)
- SerS, Seryl-tRNA synthetase (COG0172; EC 6.1.1.11): ING2E5B_1023 (CEA15776.1, 423 aa)
- TrpS, Tryptophanyl-tRNA synthetase (COG0180; EC 6.1.1.2): ING2E5B_0059 (CEA14700.1, 329 aa)
- TyrS, Tyrosyl-tRNA synthetase (COG0162; EC 6.1.1.1): ING2E5B_1096 (CEA15849.1, 431 aa)
- ThrS, Threonyl-tRNA synthetase (COG0441; EC 6.1.1.3): ING2E5B_2154 (CEA16882.1, 651 aa)
- ValS, Valyl-tRNA synthetase (COG0525; EC 6.1.1.9): ING2E5B_2230 (CEA16958.1, 875 aa)
Not found in this genome: GatA (COG0154), GatB (COG0064), GatC (COG0721), GlyS (COG0751), GlyQ (COG0752), LysS (COG1384), SepRS (COG2024)

Pathway or system: Aminoacyl-tRNA synthetases.
